A KEGG organism pathway
Organism: Fictibacillus arsenicus (Prokaryotes > Bacteria > Bacilli > Fictibacillus)
Genes are placed on KEGG's reference pathway by orthology. The organism may not use every step.

## Reactions
5-Aminopentanoate <=> 5-Oxopentanoate. 5-Aminopentanoate + 2-Oxoglutarate <=> 5-Oxopentanoate + L-Glutamate (R02274, EC 2.6.1.48). Catalysed by 4-aminobutyrate aminotransferase / (S)-3-amino-2-methylpropionate transaminase / 5-aminovalerate transaminase: ABE41_010695.
5-Oxopentanoate <=> Glutarate. 5-Oxopentanoate + NAD+ + H2O <=> Glutarate + NADH + H+ (R02401, EC 1.2.1.20). Catalysed by succinate-semialdehyde dehydrogenase / glutarate-semialdehyde dehydrogenase: gabD (ABE41_008245), gabD (ABE41_017950).
Crotonoyl-CoA => (S)-3-Hydroxybutanoyl-CoA. (S)-3-Hydroxybutanoyl-CoA <=> Crotonoyl-CoA + H2O (R03026, EC 4.2.1.17). Catalysed by enoyl-CoA hydratase: ABE41_003845.
Acetoacetyl-CoA => Acetyl-CoA. 2 Acetyl-CoA <=> CoA + Acetoacetyl-CoA (R00238, EC 2.3.1.9). Catalysed by acetyl-CoA C-acetyltransferase: ABE41_012265, ABE41_018215, ABE41_018520, ABE41_019435.
[Dihydrolipoyllysine-residue succinyltransferase] S-glutaryldihydrolipoyllysine => Glutaryl-CoA. Glutaryl-CoA + Enzyme N6-(dihydrolipoyl)lysine <=> CoA + [Dihydrolipoyllysine-residue succinyltransferase] S-glutaryldihydrolipoyllysine (R02571, EC 2.3.1.61). Catalysed by 2-oxoglutarate dehydrogenase E2 component (dihydrolipoamide succinyltransferase): ABE41_010960.
Enzyme N6-(dihydrolipoyl)lysine => Enzyme N6-(lipoyl)lysine. Enzyme N6-(dihydrolipoyl)lysine + NAD+ <=> Enzyme N6-(lipoyl)lysine + NADH + H+ (R07618, EC 1.8.1.4). Catalysed by dihydrolipoyl dehydrogenase: ABE41_003935, ABE41_008910, ABE41_012455.
L-Lysine <=> (3S)-3,6-Diaminohexanoate (R00461, EC 5.4.3.2). Catalysed by lysine 2,3-aminomutase: ABE41_010665.
Acetoacetate + Butanoyl-CoA => Acetoacetyl-CoA. Butanoyl-CoA + Acetoacetate <=> Butanoic acid + Acetoacetyl-CoA (R01365, EC 2.8.3.9). Catalysed by acetate CoA/acetoacetate CoA-transferase alpha subunit: ABE41_010680; acetate CoA/acetoacetate CoA-transferase beta subunit: ABE41_010685.
D-Lysine <=> 6-Amino-2-oxohexanoate. D-Lysine + 2-Oxo acid <=> 6-Amino-2-oxohexanoate + D-Amino acid (R02851, EC 2.6.1.21). Catalysed by D-alanine transaminase: ABE41_010890.
4-Trimethylammoniobutanal => 4-Trimethylammoniobutanoate. 4-Trimethylammoniobutanal + NAD+ + H2O <=> 4-Trimethylammoniobutanoate + NADH + H+ (R03283, EC 1.2.1.3). Catalysed by aldehyde dehydrogenase (NAD+): ABE41_003565, ABE41_003855.

Name of this pathway: Lysine degradation - Fictibacillus arsenicus
KEGG pathway far00310
Class: Metabolism > Amino acid metabolism
